Pathway: N-Glycan biosynthesis - Saccharomyces cerevisiae (budding yeast)
KEGG pathway sce00510
Organism: Saccharomyces cerevisiae (budding yeast) (Eukaryotes > Fungi > Ascomycetes > Saccharomycetes)
Class: Metabolism > Glycan biosynthesis and metabolism

N-glycans or asparagine-linked glycans are major constituents of glycoproteins in eukaryotes. N-glycans are covalently attached to asparagine with the consensus sequence of Asn-X-Ser/Thr by an N-glycosidic bond, GlcNAc b1- Asn. Biosynthesis of N-glycans begins on the cytoplasmic face of the ER membrane with the transferase reaction of UDP-GlcNAc and the lipid-like precursor P-Dol (dolichol phosphate) to generate GlcNAc a1- PP-Dol. After sequential addition of monosaccharides by ALG glycosyltransferases, the N-glycan precursor is attached by the OST (oligosaccharyltransferase) complex to the polypeptide chain that is being synthesized and translocated through the ER membrane. The protein-bound N-glycan precursor is subsequently trimmed, extended, and modified in the ER and Golgi by a complex series of reactions catalyzed by membrane-bound glycosidases and glycosyltransferases. N-glycans thus synthesized are classified into three types: high-mannose type, complex type, and hybrid type. Defects in N-glycan biosynthesis lead to a variety of human diseases known as congenital disorders of glycosylation.

[N-glycan precursor biosynthesis (module M00055, complete in this genome)]
Step 1: Dolichyl phosphate => N-Acetyl-D-glucosaminyldiphosphodolichol. UDP-N-acetyl-alpha-D-glucosamine + Dolichyl phosphate <=> UMP + N-Acetyl-D-glucosaminyldiphosphodolichol (R05969, EC 2.7.8.15). Catalysed by UDP-N-acetylglucosamine--dolichyl-phosphate N-acetylglucosaminephosphotransferase: ALG7 (YBR243C).
Step 2: N-Acetyl-D-glucosaminyldiphosphodolichol => N,N'-Chitobiosyldiphosphodolichol. UDP-N-acetyl-D-glucosamine + N-Acetyl-D-glucosaminyldiphosphodolichol <=> UDP + N,N'-Chitobiosyldiphosphodolichol (R05970, EC 2.4.1.141). Catalysed by beta-1,4-N-acetylglucosaminyltransferase: ALG13 (YGL047W); beta-1,4-N-acetylglucosaminyltransferase: ALG14 (YBR070C).
Step 3: N,N'-Chitobiosyldiphosphodolichol => (GlcNAc)2 (Man)1 (PP-Dol)1. GDP-D-mannose + N,N'-Chitobiosyldiphosphodolichol <=> GDP + G00003 (R05972, EC 2.4.1.142). Catalysed by beta-1,4-mannosyltransferase: ALG1 (YBR110W).
Step 4: (GlcNAc)2 (Man)1 (PP-Dol)1 => (GlcNAc)2 (Man)2 (PP-Dol)1. GDP-D-mannose + G00003 <=> GDP + G00004 (R05973, EC 2.4.1.132). Catalysed by alpha-1,3/alpha-1,6-mannosyltransferase: ALG2 (YGL065C).
Step 5: (GlcNAc)2 (Man)2 (PP-Dol)1 => (GlcNAc)2 (Man)3 (PP-Dol)1. GDP-D-mannose + G00004 <=> GDP + G00005 (R06238, EC 2.4.1.257). Catalysed by alpha-1,3/alpha-1,6-mannosyltransferase: ALG2.
Step 6: (GlcNAc)2 (Man)3 (PP-Dol)1 => (GlcNAc)2 (Man)4 (PP-Dol)1. G00005 + GDP-D-mannose <=> G10526 + GDP (R06127, EC 2.4.1.131). Catalysed by alpha-1,2-mannosyltransferase: ALG11 (YNL048W).
Step 7: (GlcNAc)2 (Man)4 (PP-Dol)1 => (GlcNAc)2 (Man)5 (PP-Dol)1. G10526 + GDP-D-mannose <=> G00006 + GDP (R06128, EC 2.4.1.131). Catalysed by alpha-1,2-mannosyltransferase: ALG11.
Step 8: (GlcNAc)2 (Man)5 (PP-Dol)1 => (GlcNAc)2 (Man)6 (PP-Dol)1. Dolichyl phosphate D-mannose + G00006 <=> Dolichyl phosphate + G10595 (R06258, EC 2.4.1.258). Catalysed by alpha-1,3-mannosyltransferase: ALG3 (YBL082C).
Step 9: (GlcNAc)2 (Man)6 (PP-Dol)1 => (GlcNAc)2 (Man)7 (PP-Dol)1. Dolichyl phosphate D-mannose + G10595 <=> Dolichyl phosphate + G10596 (R06259, EC 2.4.1.259). Catalysed by alpha-1,2-mannosyltransferase: ALG9 (YNL219C).
Step 10: (GlcNAc)2 (Man)7 (PP-Dol)1 => (GlcNAc)2 (Man)8 (PP-Dol)1. Dolichyl phosphate D-mannose + G10596 <=> Dolichyl phosphate + G10597 (R06260, EC 2.4.1.260). Catalysed by alpha-1,6-mannosyltransferase: ALG12 (YNR030W).
Step 11: (GlcNAc)2 (Man)8 (PP-Dol)1 => (GlcNAc)2 (Man)9 (PP-Dol)1. Dolichyl phosphate D-mannose + G10597 <=> Dolichyl phosphate + G00007 (R06261, EC 2.4.1.261). Catalysed by alpha-1,2-mannosyltransferase: ALG9.
Step 12: From the substrate of step 1: Dolichyl phosphate => Dolichyl beta-D-glucosyl phosphate. UDP-glucose + Dolichyl phosphate <=> UDP + Dolichyl beta-D-glucosyl phosphate (R01005, EC 2.4.1.117). Catalysed by dolichyl-phosphate beta-glucosyltransferase: ALG5 (YPL227C).
Step 13: Dolichyl beta-D-glucosyl phosphate + (GlcNAc)2 (Man)9 (PP-Dol)1 => (Glc)1 (GlcNAc)2 (Man)9 (PP-Dol)1. Dolichyl D-glucosyl phosphate + G00007 <=> Dolichyl phosphate + G10598 (R06262, EC 2.4.1.267). Catalysed by alpha-1,3-glucosyltransferase: ALG6 (YOR002W).
Step 14: (Glc)1 (GlcNAc)2 (Man)9 (PP-Dol)1 => (Glc)2 (GlcNAc)2 (Man)9 (PP-Dol)1. Dolichyl D-glucosyl phosphate + G10598 <=> Dolichyl phosphate + G10599 (R06263, EC 2.4.1.265). Catalysed by alpha-1,3-glucosyltransferase: ALG8 (YOR067C).
Step 15: (Glc)2 (GlcNAc)2 (Man)9 (PP-Dol)1 => (Glc)3 (GlcNAc)2 (Man)9 (PP-Dol)1. Dolichyl D-glucosyl phosphate + G10599 <=> Dolichyl phosphate + G00008 (R06264, EC 2.4.1.256). Catalysed by alpha-1,2-glucosyltransferase: DIE2 (YGR227W).

[N-glycan precursor trimming (module M00073, complete in this genome)]
Step 1: (Glc)3 (GlcNAc)2 (Man)9 (Asn)1 => (Glc)2 (GlcNAc)2 (Man)9 (Asn)1. H2O + G00009 <=> beta-D-Glucose + G00171 (R05979, EC 3.2.1.106). Catalysed by mannosyl-oligosaccharide glucosidase: CWH41 (YGL027C).
Step 2: (Glc)2 (GlcNAc)2 (Man)9 (Asn)1 => (Glc)1 (GlcNAc)2 (Man)9 (Asn)1. H2O + G00171 <=> D-Glucose + G00010 (R05980, EC 3.2.1.207). Catalysed by mannosyl-oligosaccharide alpha-1,3-glucosidase: ROT2 (YBR229C).
Step 3: (Glc)1 (GlcNAc)2 (Man)9 (Asn)1 => (GlcNAc)2 (Man)9 (Asn)1. H2O + G00010 <=> D-Glucose + G00011 (R05981, EC 3.2.1.207). Catalysed by mannosyl-oligosaccharide alpha-1,3-glucosidase: ROT2.
Step 4: (GlcNAc)2 (Man)9 (Asn)1 => (GlcNAc)2 (Man)8 (Asn)1. H2O + G00011 <=> D-Mannose + G10694 (R06722, EC 3.2.1.209). Catalysed by endoplasmic reticulum Man9GlcNAc2 1,2-alpha-mannosidase: MNS1 (YJR131W).
Step 5: (GlcNAc)2 (Man)8 (Asn)1 => (GlcNAc)2 (Man)5 (Asn)1. G10694 + 3 H2O <=> G00012 + 3 D-Mannose (R12479, EC 3.2.1.113). Catalysed by mannosyl-oligosaccharide alpha-1,2-mannosidase: MNL2 (YLR057W).

[Further reactions]
- (Glc)3 (GlcNAc)2 (Man)9 (PP-Dol)1 + Protein asparagine => Dolichyl diphosphate + (Glc)3 (GlcNAc)2 (Man)9 (Asn)1. Protein asparagine + G00008 <=> Dolichyl diphosphate + G00009 (R05976, EC 2.4.99.18). Catalysed by dolichyl-diphosphooligosaccharide---protein glycosyltransferase subunit 4: OST4 (YDL232W); dolichyl-diphosphooligosaccharide---protein glycosyltransferase: STT3 (YGL022W); dolichyl-diphosphooligosaccharide---protein glycosyltransferase subunit 1 (ribophorin I): OST1 (YJL002C); dolichyl-diphosphooligosaccharide---protein glycosyltransferase subunit 2 (ribophorin II): SWP1 (YMR149W); dolichyl-diphosphooligosaccharide---protein glycosyltransferase subunit DAD1/OST2: OST2 (YOR103C); dolichyl-diphosphooligosaccharide---protein glycosyltransferase subunit 3/6: OST6 (YML019W), OST3 (YOR085W); dolichyl-diphosphooligosaccharide---protein glycosyltransferase subunit DDOST/WBP1: WBP1 (YEL002C); dolichyl-diphosphooligosaccharide---protein glycosyltransferase subunit 5: OST5 (YGL226C-A).
- Dolichol => Dolichyl phosphate. CTP + Dolichol <=> CDP + Dolichyl phosphate (R01018, EC 2.7.1.108). Catalysed by dolichol kinase: SEC59 (YMR013C).
- GDP-mannose + Dolichyl phosphate => Dolichyl phosphate D-mannose. GDP-mannose + Dolichyl phosphate <=> GDP + Dolichyl phosphate D-mannose (R01009, EC 2.4.1.83). Catalysed by dolichol-phosphate mannosyltransferase: DPM1 (YPR183W).
- Dolichyl diphosphate => Dolichyl phosphate. Dolichyl diphosphate + H2O <=> Dolichyl phosphate + Orthophosphate (R01004, EC 3.6.1.43). Catalysed by dolichyldiphosphatase: CAX4 (YGR036C).
- Polyprenol => Dolichol. Dolichol + NADP+ <=> Polyprenol + NADPH + H+ (R12299, EC 1.3.1.94). Catalysed by 3-oxo-5-alpha-steroid 4-dehydrogenase 3 / polyprenol reductase: DFG10 (YIL049W).
- ditrans,polycis-Polyprenal => Dolichal. Dolichal + NADP+ <=> ditrans,polycis-Polyprenal + NADPH + H+ (R13444, EC 1.3.1.94). Catalysed by 3-oxo-5-alpha-steroid 4-dehydrogenase 3 / polyprenol reductase: DFG10.

[Interactions and regulation (reference wiring, genes placed by orthology)]
- MNS1 is linked to MNL2 (relation type not given).

[Compounds on the reference map, across all species]
GDP-mannose; Dolichyl phosphate; Dolichol; Dolichyl diphosphate; Dolichyl beta-D-glucosyl phosphate; Protein asparagine; Dolichyl phosphate D-mannose; Polyprenol; N-Acetyl-D-glucosaminyldiphosphodolichol; N,N'-Chitobiosyldiphosphodolichol; (GlcNAc)2 (Man)1 (PP-Dol)1; (GlcNAc)2 (Man)2 (PP-Dol)1; (GlcNAc)2 (Man)3 (PP-Dol)1; (GlcNAc)2 (Man)5 (PP-Dol)1; (GlcNAc)2 (Man)9 (PP-Dol)1; (Glc)3 (GlcNAc)2 (Man)9 (PP-Dol)1; (Glc)3 (GlcNAc)2 (Man)9 (Asn)1; (Glc)1 (GlcNAc)2 (Man)9 (Asn)1; (GlcNAc)2 (Man)9 (Asn)1; (GlcNAc)2 (Man)5 (Asn)1; (GlcNAc)3 (Man)5 (Asn)1; (GlcNAc)3 (Man)3 (Asn)1; (GlcNAc)4 (Man)3 (Asn)1; Core fucose; (Gal)2 (GlcNAc)4 (LFuc)1 (Man)3 (Asn)1; DS 3; (GlcNAc)5 (Man)3 (Asn)1; (GlcNAc)5 (Man)3 (Asn)1; (GlcNAc)6 (Man)3 (Asn)1; (GlcNAc)7 (Man)3 (Asn)1; (Glc)2 (GlcNAc)2 (Man)9 (Asn)1; (GlcNAc)2 (Man)4 (PP-Dol)1; (GlcNAc)2 (Man)6 (PP-Dol)1; (GlcNAc)2 (Man)7 (PP-Dol)1; (GlcNAc)2 (Man)8 (PP-Dol)1; (Glc)1 (GlcNAc)2 (Man)9 (PP-Dol)1; (Glc)2 (GlcNAc)2 (Man)9 (PP-Dol)1; (GlcNAc)2 (Man)8 (Asn)1

[Modules complete in this genome]
- N-glycan precursor biosynthesis (M00055)
- N-glycosylation by oligosaccharyltransferase (M00072)
- N-glycan precursor trimming (M00073)
- N-glycan biosynthesis, high-mannose type (M00074)

[Related pathways]
- Fructose and mannose metabolism; Other glycan degradation; Various types of N-glycan biosynthesis; Mannose type O-glycan biosynthesis; Amino sugar and nucleotide sugar metabolism; Glycosylphosphatidylinositol (GPI)-anchor biosynthesis; Terpenoid backbone biosynthesis

[References]
- Schutzbach JS. The role of the lipid matrix in the biosynthesis of dolichyl-linked oligosaccharides. Glycoconj J 14:175-82 (1997) PMID:9111134
- Oriol R et al. Common origin and evolution of glycosyltransferases using Dol-P-monosaccharides as donor substrate. Mol Biol Evol 19:1451-63 (2002) doi:10.1093/oxfordjournals.molbev.a004208
- Thiel C et al. A new type of congenital disorders of glycosylation (CDG-Ii) provides new insights into the early steps of dolichol-linked oligosaccharide biosynthesis. J Biol Chem 278:22498-505 (2003) doi:10.1074/jbc.M302850200
- Cipollo JF et al. The yeast ALG11 gene specifies addition of the terminal alpha 1,2-Man to the Man5GlcNAc2-PP-dolichol N-glycosylation intermediate formed on the cytosolic side of the endoplasmic reticulum. J Biol Chem 276:21828-40 (2001) doi:10.1074/jbc.M010896200
- Frank CG and Aebi M. ALG9 mannosyltransferase is involved in two different steps of lipid-linked oligosaccharide biosynthesis. Glycobiology 15:1156-63 (2005) doi:10.1093/glycob/cwj002
- O'Reilly MK et al. In vitro evidence for the dual function of Alg2 and Alg11: essential mannosyltransferases in N-linked glycoprotein biosynthesis. Biochemistry 45:9593-603 (2006) doi:10.1021/bi060878o
